# Sesquiterpenoid and triterpenoid biosynthesis - Cupriavidus nantongensis
KEGG pathway cnan00909
Organism: Cupriavidus nantongensis (Prokaryotes > Bacteria > Betaproteobacteria > Cupriavidus)
Derived from the reference map by orthology, which does not show that the pathway is active here.
Class: Metabolism > Metabolism of terpenoids and polyketides

[Reactions]
- trans,trans-Farnesyl diphosphate => Presqualene diphosphate. 2 trans,trans-Farnesyl diphosphate <=> Diphosphate + Presqualene diphosphate (R00702, EC 2.5.1.21). Catalysed by farnesyl-diphosphate farnesyltransferase: A2G96_21645.
- Presqualene diphosphate => Squalene. Presqualene diphosphate + NADPH + H+ <=> Diphosphate + Squalene + NADP+ (R02872, EC 2.5.1.21). Catalysed by farnesyl-diphosphate farnesyltransferase: A2G96_21645.
- Squalene <=> Diploptene (R07322, EC 5.4.99.17). Catalysed by squalene-hopene/tetraprenyl-beta-curcumene cyclase: A2G96_29215.
- Squalene => Diplopterol. Squalene + H2O <=> Diplopterol (R07323, EC 4.2.1.129). Catalysed by squalene-hopene/tetraprenyl-beta-curcumene cyclase: A2G96_29215.
